A KEGG organism pathway
Organism: Staphylococcus felis (Prokaryotes > Bacteria > Bacilli > Staphylococcus)
Genes are placed on KEGG's reference pathway by orthology. The organism may not use every step.
Only part of this genome's gene assignments is listed here.

Reaction sequence 1
1. beta-D-Glucose 6-phosphate => D-Glucono-1,5-lactone 6-phosphate. beta-D-Glucose 6-phosphate + NADP+ <=> D-Glucono-1,5-lactone 6-phosphate + NADPH + H+ (R02736, EC 1.1.1.363, 1.1.1.49). Catalysed by glucose-6-phosphate 1-dehydrogenase: C7J90_09095. Alternatively: beta-D-Glucose 6-phosphate + NAD+ <=> D-Glucono-1,5-lactone 6-phosphate + NADH + H+ (R10907, EC 1.1.1.363). Catalysed by glucose-6-phosphate 1-dehydrogenase: C7J90_09095.
2. D-Glucono-1,5-lactone 6-phosphate => 6-Phospho-D-gluconate. D-Glucono-1,5-lactone 6-phosphate + H2O <=> 6-Phospho-D-gluconate (R02035, EC 3.1.1.31). Catalysed by 6-phosphogluconolactonase: C7J90_11545.
3. 6-Phospho-D-gluconate => D-Ribulose 5-phosphate. 6-Phospho-D-gluconate + NADP+ <=> D-Ribulose 5-phosphate + CO2 + NADPH + H+ (R01528, EC 1.1.1.44). Catalysed by 6-phosphogluconate dehydrogenase: C7J90_09105. Alternatively: 6-Phospho-D-gluconate + NAD+ <=> D-Ribulose 5-phosphate + CO2 + NADH + H+ (R10221, EC 1.1.1.343). Catalysed by 6-phosphogluconate dehydrogenase: C7J90_09105.
4. D-Ribulose 5-phosphate <=> D-Xylulose 5-phosphate (R01529, EC 5.1.3.1). Catalysed by ribulose-phosphate 3-epimerase: C7J90_07875.
5. From the product of step 3: D-Ribulose 5-phosphate <=> D-Ribose 5-phosphate. D-Ribose 5-phosphate <=> D-Ribulose 5-phosphate (R01056, EC 5.3.1.6). Catalysed by ribose 5-phosphate isomerase A: C7J90_05440.
6. D-Ribose 5-phosphate + D-Xylulose 5-phosphate <=> Sedoheptulose 7-phosphate + D-Glyceraldehyde 3-phosphate. Sedoheptulose 7-phosphate + D-Glyceraldehyde 3-phosphate <=> D-Ribose 5-phosphate + D-Xylulose 5-phosphate (R01641, EC 2.2.1.1). Catalysed by transketolase: tkt (C7J90_08485).
7. Sedoheptulose 7-phosphate + D-Glyceraldehyde 3-phosphate <=> D-Erythrose 4-phosphate + D-Fructose 6-phosphate (R08575, EC 2.2.1.2). Catalysed by transaldolase: C7J90_10415.
8. D-Erythrose 4-phosphate + D-Xylulose 5-phosphate <=> D-Fructose 6-phosphate + D-Glyceraldehyde 3-phosphate. D-Fructose 6-phosphate + D-Glyceraldehyde 3-phosphate <=> D-Erythrose 4-phosphate + D-Xylulose 5-phosphate (R01067, EC 2.2.1.1). Catalysed by transketolase: tkt.
9. D-Fructose 6-phosphate <=> alpha-D-Glucose 6-phosphate. alpha-D-Glucose 6-phosphate <=> D-Fructose 6-phosphate (R13199, EC 5.3.1.9). Catalysed by glucose-6-phosphate isomerase: C7J90_06570.
10. alpha-D-Glucose 6-phosphate <=> beta-D-Glucose 6-phosphate (R02739, EC 5.3.1.9). Catalysed by glucose-6-phosphate isomerase: C7J90_06570.

Reaction sequence 2
1. D-Ribulose 5-phosphate + Formaldehyde <=> D-arabino-Hex-3-ulose 6-phosphate (R05338, EC 4.1.2.43). Catalysed by 3-hexulose-6-phosphate synthase: hxlA (C7J90_01805).
2. D-arabino-Hex-3-ulose 6-phosphate <=> D-Fructose 6-phosphate (R05339, EC 5.3.1.27). Catalysed by 6-phospho-3-hexuloisomerase: hxlB (C7J90_01800).
3. D-Fructose 6-phosphate => D-Fructose 1,6-bisphosphate. ATP + D-Fructose 6-phosphate <=> ADP + D-Fructose 1,6-bisphosphate (R00756, EC 2.7.1.11). Catalysed by 6-phosphofructokinase 1: pfkA (C7J90_10030).
4. D-Fructose 1,6-bisphosphate <=> D-Glyceraldehyde 3-phosphate. D-Fructose 1,6-bisphosphate <=> Glycerone phosphate + D-Glyceraldehyde 3-phosphate (R01068, EC 4.1.2.13). Catalysed by fructose-bisphosphate aldolase, class I: C7J90_04085; fructose-bisphosphate aldolase, class II: fba (C7J90_00300).

Further reactions
  D-Ribose 5-phosphate <=> 5-Phospho-alpha-D-ribose 1-diphosphate. ATP + D-Ribose 5-phosphate <=> AMP + 5-Phospho-alpha-D-ribose 1-diphosphate (R01049, EC 2.7.6.1). Catalysed by ribose-phosphate pyrophosphokinase: C7J90_02245.
  D-Fructose 1,6-bisphosphate => D-Fructose 6-phosphate. D-Fructose 1,6-bisphosphate + H2O <=> D-Fructose 6-phosphate + Orthophosphate (R00762, EC 3.1.3.11). Catalysed by fructose-1,6-bisphosphatase III: C7J90_04875.
  alpha-D-Glucose 6-phosphate <=> beta-D-Fructose 6-phosphate (R02740, EC 5.3.1.9). Catalysed by glucose-6-phosphate isomerase: C7J90_06570.
  D-Gluconic acid => 6-Phospho-D-gluconate. ATP + D-Gluconic acid <=> ADP + 6-Phospho-D-gluconate (R01737, EC 2.7.1.12). Catalysed by gluconokinase: gntK (C7J90_11585).
  D-Ribose <=> D-Ribose 5-phosphate. ATP + D-Ribose <=> ADP + D-Ribose 5-phosphate (R01051, EC 2.7.1.15). Catalysed by ribokinase: rbsK (C7J90_03415).
  alpha-D-Ribose 1-phosphate <=> D-Ribose 5-phosphate (R01057, EC 5.4.2.2, 5.4.2.7). Catalysed by phosphoglucomutase: C7J90_07020; phosphopentomutase: deoB (C7J90_03480), deoB (C7J90_04360).
  2-Deoxy-D-ribose 1-phosphate <=> 2-Deoxy-D-ribose 5-phosphate (R02749, EC 5.4.2.7). Catalysed by phosphopentomutase: deoB.
  2-Deoxy-D-ribose 5-phosphate <=> D-Glyceraldehyde 3-phosphate. 2-Deoxy-D-ribose 5-phosphate <=> D-Glyceraldehyde 3-phosphate + Acetaldehyde (R01066, EC 4.1.2.4). Catalysed by deoxyribose-phosphate aldolase: deoC (C7J90_03475), deoC (C7J90_04355).
  Deoxyribose <=> 2-Deoxy-D-ribose 5-phosphate. 2-Deoxy-D-ribose 5-phosphate + ADP <=> Deoxyribose + ATP (R02750, EC 2.7.1.15). Catalysed by ribokinase: rbsK.

The pathway described above: Pentose phosphate pathway - Staphylococcus felis
KEGG pathway sfq00030
Class: Metabolism > Carbohydrate metabolism

The pentose phosphate pathway is a process of glucose turnover that produces NADPH as reducing equivalents and pentoses as essential parts of nucleotides. There are two different phases in the pathway. One is irreversible oxidative phase in which glucose-6P is converted to ribulose-5P by oxidative decarboxylation, and NADPH is generated. The other is reversible non-oxidative phase in which phosphorylated sugars are interconverted to generate xylulose-5P, ribulose-5P, and ribose-5P. Phosphoribosyl pyrophosphate (PRPP) formed from ribose-5P is an activated compound used in the biosynthesis of histidine and purine/pyrimidine nucleotides. This pathway map also shows the Entner-Doudoroff pathway where 6-P-gluconate is dehydrated and then cleaved into pyruvate and glyceraldehyde-3P.

Modules complete in this genome
  Formaldehyde assimilation, ribulose monophosphate pathway (M00345)
  Pentose phosphate pathway (Pentose phosphate cycle) (M00004)
  PRPP biosynthesis, ribose-5P => PRPP (M00005)
  Pentose phosphate pathway, oxidative phase, glucose-6P => ribulose-5P (M00006)
  Pentose phosphate pathway, non-oxidative phase, fructose-6P => ribose-5P (M00007)
  Pentose phosphate pathway, archaea, fructose-6P => ribose-5P (M00580)
